A KEGG organism pathway
Organism: Leptotrichia wadei (Prokaryotes > Bacteria > Fusobacteriota > Leptotrichia)
Genes are placed on KEGG's reference pathway by orthology. The organism may not use every step.
Only part of this genome's gene assignments is listed here.

## Genes
  JCM16777_0656: dihydrofolate reductase subunit [K00287; EC 1.5.1.3]
  metH (JCM16777_1111): methionine synthase [K00548; EC 2.1.1.13]
  JCM16777_0655: thymidylate synthase [K00560; EC 2.1.1.45]
  glyA (JCM16777_1168): serine hydroxymethyltransferase [K00600; EC 2.1.2.1]
  JCM16777_0397: 5-formyltetrahydrofolate cyclo-ligase [K01934; EC 6.3.3.2]

This pathway is Folate transport and metabolism - Leptotrichia wadei.
KEGG pathway lwd04981
Class: Organismal Systems > Digestive system
